Organism: Homo sapiens

Components:
TMEM129 (E3 ubiquitin-protein ligase TM129, UniProt A0AVI4)
KCNA2 (Potassium voltage-gated channel subfamily A member 2, UniProt P16389)
PAQR4 (Progestin and adipoQ receptor family member 4, UniProt Q8N4S7)
SLC12A5 (Solute carrier family 12 member 5, UniProt Q9H2X9)

hu.MAP: huMAP3_06410.1
Evidence: machine learning method evidence used in automatic assertion (ECO:0008004)

Complex: Predicted complex KCNA2-PAQR4-SLC12A5-TMEM129
Complex Portal accession: CPX-11833